Phenylacetate degradation in Arthrobacter echini

Class: Aromatic compound metabolism. Proteins placed by automatic annotation (unreviewed entries).

Member: phenylacetate--CoA ligase (EC 6.2.1.30). Genes: E8P82_01480 (A0A4S5EA61), paaF (FQ377_02945, A0A5D0XV46)
  2-phenylacetate + ATP + CoA = phenylacetyl-CoA + AMP + diphosphate [RHEA:20956]
